L-leucine biosynthesis in Slackia exigua ATCC 700122

Class: Amino-acid biosynthesis. Proteins placed by automatic annotation (unreviewed entries).

Sub-pathway: L-leucine from 3-methyl-2-oxobutanoate
Step 1 of 4: 2-isopropylmalate synthase (EC 2.3.3.13). Genes: leuA (HMPREF0762_01360, D0WHP2)
  3-methyl-2-oxobutanoate + acetyl-CoA + H2O = (2S)-2-isopropylmalate + CoA + H(+) [RHEA:21524]
Step 2 of 4: 3-isopropylmalate dehydratase (EC 4.2.1.33). Genes: leuD (HMPREF0762_01358, D0WHP0), leuC (HMPREF0762_01359, D0WHP1)
  (2R,3S)-3-isopropylmalate = (2S)-2-isopropylmalate [RHEA:32287]
Step 3 of 4: 3-isopropylmalate dehydrogenase (EC 1.1.1.85). Genes: leuB (HMPREF0762_01357, D0WHN9)
  (2R,3S)-3-isopropylmalate + NAD(+) = 4-methyl-2-oxopentanoate + CO2 + NADH [RHEA:32271]
Step 4 of 4: branched-chain-amino-acid transaminase (EC 2.6.1.42). Genes: ilvE (HMPREF0762_00317, D0WET5)
  L-isoleucine + 2-oxoglutarate = (S)-3-methyl-2-oxopentanoate + L-glutamate [RHEA:24801]
  L-leucine + 2-oxoglutarate = 4-methyl-2-oxopentanoate + L-glutamate [RHEA:18321]
  L-valine + 2-oxoglutarate = 3-methyl-2-oxobutanoate + L-glutamate [RHEA:24813]
